Organism: Terriglobus roseus DSM 18391. Proteins placed by automatic annotation (unreviewed entries).

Other members. Genes: Terro_3828 (I3ZLB9)

Pathway: purine nucleoside salvage (purine metabolism) in Terriglobus roseus DSM 18391.
